Reactions with no subsystem in Sphaerochaeta sp. Phil3 (metagenomic species pangenome msp_1169c) (part 2 of 2)
Subsystem of Gut microbiome atlas model msp_1169c, a genome-scale metabolic model of Sphaerochaeta sp. Phil3 (metagenomic species pangenome msp_1169c). It holds 341 reactions.

164. cysteine synthase (Thiosulfate) (rxn05733), EC 4.2.99.8, 2.5.1.47, 2.5.1.49
   H2S2O3 + O-Acetyl-L-serine + trdrd → Acetate + Sulfite + L-Cysteine + trdox  (cytosol)

165. Aldehyde:NAD+ oxidoreductase (rxn05853), EC 1.2.1.3
   H2O + NAD + RCHO → NADH + Carboxylic acid + 2 H+  (cytosol)

166. Acyl phosphate phosphohydrolase (rxn05854), EC 3.6.1.7
   H2O + Acyl phosphate → Phosphate + Carboxylic acid + 2 H+  (cytosol)

167. Secondary_alcohol:NAD+ oxidoreductase (rxn05872), EC 1.1.1.1
   NADH + H+ + Ketone → NAD + Secondary alcohol  (cytosol)

168. Aldehyde:oxygen oxidoreductase (rxn05881), EC 1.2.3.1
   H2O + O2 + RCHO → H2O2 + Carboxylic acid + H+  (cytosol)

169. 2-Lysophosphatidylcholine acylhydrolase (rxn05962), EC 3.1.1.5
   2 H2O + Lecithin → 2 Carboxylic acid + 2 H+ + Glycerophosphocholine  (cytosol)

170. (S)-2-Hydroxy-acid:oxygen 2-oxidoreductase (rxn05979), EC 1.1.3.15
   O2 + (S)-2-Hydroxyacid → H2O2 + 2-Oxo acid  (cytosol)

171. rxn05778, EC 1.4.1.1, 1.4.1.2, 1.4.1.3, 1.4.1.4, 1.4.1.5, 1.4.1.7, 1.4.1.8, 1.4.1.9, 1.4.1.10, 1.4.1.12, 1.4.1.15, 1.4.1.19, 1.4.1.20
   NADH + NH3 + 2-Oxo acid → H2O + NAD + alpha-Amino acid  (cytosol)

172. rxn05779, EC 1.4.1.1, 1.4.1.2, 1.4.1.3, 1.4.1.4, 1.4.1.5, 1.4.1.7, 1.4.1.8, 1.4.1.9, 1.4.1.10, 1.4.1.12, 1.4.1.15, 1.4.1.19, 1.4.1.20
   NADPH + NH3 + 2-Oxo acid → H2O + NADP + alpha-Amino acid  (cytosol)

173. NADH:ubiquinone oxidoreductase (rxn06108), EC 1.6.5.3
   NADH + H+ + Q → NAD + QH2  (cytosol)

174. Protein-tyrosine-phosphate phosphohydrolase (rxn06182), EC 3.1.3.48
   H2O + Protein tyrosine phosphate → Phosphate + H+ + Protein tyrosine  (cytosol)

175. UDPgalactose:beta-D-galactosyl-1,4-N-acetyl-D-glucosaminide (rxn06244), EC 2.4.1.87
   UDP-galactose + beta-D-Galactosyl-1,4-N-acetyl-D-glucosaminyl-R ⇌ UDP + alpha-D-Galactosyl-1,3-beta-D-galactosyl-1,4-N-acetyl-D- glucosaminyl-R  (cytosol)

176. rxn06285, EC 2.1.1.72
   S-Adenosyl-L-methionine + DNA adenine → S-Adenosyl-homocysteine + H+ + DNA 6-methylaminopurine  (cytosol)

177. tRNA-uridine uracilmutase (rxn06298), EC 5.4.99.12
   tRNA uridine → tRNA pseudouridine  (cytosol)

178. ADP-D-ribosyl-[dinitrogen reductase] ADPribosylhydrolase (rxn06381), EC 3.2.2.24
   H2O + ADP-D-ribosyl-[dinitrogen reductase] ⇌ ADP-D-ribose + [Dinitrogen reductase]  (cytosol)

179. tRNA-guanine:queuine tRNA-ribosyltransferase (rxn06485), EC 2.4.2.29
   Base Q + tRNA guanine → H+ + Guanine + tRNA queuine  (cytosol)

180. (S)-2-haloacid halidohydrolase (rxn06500), EC 3.8.1.2, 3.8.1.10
   H2O + (S)-2-Haloacid ⇌ 2 H+ + Halide + (R)-2-Hydroxyacid  (cytosol)

181. (5-Glutamyl)-peptide:amino-acid 5-glutamyltransferase (rxn06528), EC 2.3.2.2
   H2O + R-S-Glutathione ⇌ L-Glutamate + R-S-Alanylglycine  (cytosol)

182. 10-Formyltetrahydrofolate:L-glutamate ligase (ADP-forming) (rxn01210), EC 6.3.2.12, 6.3.2.17
   ATP + L-Glutamate + 10-Formyltetrahydrofolate → ADP + Phosphate + H+ + 10-Formyl-THF-L-glutamate  (cytosol)

183. 10-Formyltetrahydrofolyl L-glutamate:L-glutamate gamma-ligase (rxn06882), EC 6.3.2.17
   ATP + L-Glutamate + 10-Formyl-THF-L-glutamate → ADP + Phosphate + H+ + 10-Formyl-THF-polyglutamate  (cytosol)

184. (5-Glutamyl)-peptide:amino-acid 5-glutamyltransferase (rxn02792), EC 2.3.2.2
   L-Glutamate + H+ + L-3-Cyanoalanine → H2O + CO2 + gamma-Glutamyl-3-aminopropiononitrile  (cytosol)

185. glutamate synthase (F420) (rxn10535)
   2-Oxoglutarate + L-Glutamine + coenzyme ferredoxin 420-2 (reduced) ⇌ 2 L-Glutamate + coenzyme ferredoxin 420-2 (oxidized)  (cytosol)

186. coenzyme F390 hydrolase (GTP) (rxn10465)
   H2O + coenzyme F390 (guanosine) ⇌ H+ + GMP + coenzyme ferredoxin 420-2 (oxidized)  (cytosol)

187. coenzyme F390 synthetase (GTP) (rxn10467)
   GTP + coenzyme ferredoxin 420-2 (oxidized) ⇌ PPi + coenzyme F390 (guanosine)  (cytosol)

188. isopentenyl diphosphate isomerase (type3) (rxn10565)
   NADPH + H+ + Isopentenyldiphosphate + coenzyme ferredoxin 420-2 (oxidized) ⇌ NADP + DMAPP + coenzyme ferredoxin 420-2 (reduced)  (cytosol)

189. GDP-L-fucose:beta-D-galactosyl-R 2-fucosyltransferase (rxn06581), EC 2.4.1.69
   GDP-L-fucose + beta-D-Galactosyl-R ⇌ GDP + alpha-L-Fucosyl-1,2-beta-D-galactosyl-R  (cytosol)

190. (5-Glutamyl)-peptide:amino-acid 5-glutamyltransferase (rxn06608), EC 2.3.2.2
   H+ + Amino acid + (5-L-Glutamyl)-peptide ⇌ Peptide + 5-L-Glutamyl amino acid  (cytosol)

191. (5-Glutamyl)-peptide:amino-acid 5-glutamyltransferase (rxn06817), EC 2.3.2.2
   H+ + Se-Methylselenocysteine + (5-L-Glutamyl)-peptide ⇌ 5-L-Glutamyl-Se-methylselenocysteine + Peptide  (cytosol)

192. Aminoacyl-tRNA aminoacylhydrolase (rxn06624), EC 3.1.1.29
   H2O + N-Substituted aminoacyl-tRNA → H+ + tRNA + N-Substituted amino acid  (cytosol)

193. 2'-Deoxyribonucleoside triphosphate:oxydized-thioredoxin (rxn06648), EC 1.17.4.2
   Ribonucleoside triphosphate + trdrd → H2O + 2'-Deoxyribonucleoside triphosphate + trdox  (cytosol)

194. Digalactosyl-diacylglycerol galactohydrolase (rxn06701), EC 3.2.1.22
   H2O + DGDG → Galactose + MGDG  (cytosol)

195. Biotin:apo-[acetyl-CoA:carbondioxide ligase (ADP-forming)] ligase (rxn06726), EC 6.3.4.15
   ATP + H+ + BIOT + Apo-[acetyl-CoA carboxylase] → PPi + AMP + Holo-[acetyl-CoA carboxylase]  (cytosol)

196. D-Galactosyl-N-acetyl-D-galactosaminyl-(N-acetylneuraminyl)-D- (rxn06751), EC 3.2.1.23
   H2O + GM1 → Galactose + GM2  (cytosol)

197. Cyanoglycoside glucohydrolase (rxn06823), EC 3.2.1.21
   H2O + Cyanoglycoside → D-Glucose + Cyanohydrin  (cytosol)

198. rxn06889, EC 1.1.1.1
   cis-3-Chloro-2-propene-1-ol → 2 H+ + cis-3-Chloroallyl aldehyde  (cytosol)

199. Formyl-L-methionyl peptide amidohydrolase (rxn06947), EC 3.5.1.88
   H2O + Formyl-L-methionyl peptide ⇌ Formate + H+ + Methionyl peptide  (cytosol)

200. rxn07056, EC 3.5.1.1, 3.5.1.2, 3.5.1.3, 3.5.1.4, 3.5.1.5, 3.5.1.6, 3.5.1.12, 3.5.1.19, 3.5.1.20, 3.5.1.29, 3.5.1.30, 3.5.1.35, 3.5.1.38, 3.5.1.42, 3.5.1.43, 3.5.1.44
   H2O + Amide → NH3 + Carboxylic acid  (cytosol)

201. n-alkanal:NAD+ 2-oxidoreductase (rxn07246), EC 1.3.1.74
   NAD + n-Alkanal ⇌ NADH + H+ + Alk-2-enal  (cytosol)

202. n-alkanal:NADP+ 2-oxidoreductase (rxn07247), EC 1.3.1.74
   NADP + n-Alkanal ⇌ NADPH + H+ + Alk-2-enal  (cytosol)

203. NADH:quinone oxidoreductase (rxn07251), EC 1.6.5.2
   NADH + H+ + Chinone → NAD + Quinol  (cytosol)

204. 3-oxoacyl-[acyl-carrier-protein] reductase (n-C12:1) (rxn07987), EC 1.1.1.100
   NADPH + H+ + 3-oxo-cis-dodec-5-enoyl-[acyl-carrier protein] → NADP + (R)-3-hydroxy-cis-dodec-5-enoyl-[acyl-carrier protein]  (cytosol)

205. 3-oxoacyl-[acyl-carrier-protein] reductase (n-C14:1) (rxn07989), EC 1.1.1.100
   NADPH + H+ + 3-oxo-cis-myristol-7-eoyl-[acyl-carrier protein] → NADP + (R)-3-hydroxy-cis-myristol-7-eoyl-[acyl-carrier protein]  (cytosol)

206. 3-oxoacyl-[acyl-carrier-protein] reductase (n-C16:1) (rxn07991), EC 1.1.1.100
   NADPH + H+ + 3-oxo-cis-palm-9-eoyl-[acyl-carrier protein] → NADP + (R)-3-hydroxy-cis-palm-9-eoyl-[acyl-carrier protein]  (cytosol)

207. 3-oxoacyl-[acyl-carrier-protein] reductase (n-C18:0) (rxn07992), EC 1.1.1.100
   NADPH + H+ + 3-Oxooctadecanoyl-[acyl-carrier protein] → NADP + R-3-Hydroxyoctadecanoyl-acyl-carrierprotein-  (cytosol)

208. 3-oxoacyl-[acyl-carrier-protein] reductase (n-C18:1) (rxn07993), EC 1.1.1.100
   NADPH + H+ + 3-oxo-cis-vacc-11-enoyl-[acyl-carrier protein] → NADP + (R)-3-hydroxy-cis-vacc-11-enoyl-[acyl-carrier protein]  (cytosol)

209. 3-oxoacyl-[acyl-carrier-protein] reductase (n-C4:0) (rxn07994), EC 1.1.1.100
   NADPH + H+ + Acetoacetyl-ACP → NADP + (R)-3-Hydroxyacyl-[acyl-carrier protein]  (cytosol)

210. 1-tetradecanoyl-sn-glycerol 3-phosphate O-acyltransferase (n-C12:0) (rxn08083), EC 2.3.1.51
   Dodecanoyl-ACP + 1-dodecanoyl-sn-glycerol 3-phosphate → ACP + 1,2-didodecanoyl-sn-glycerol 3-phosphate  (cytosol)

211. 1-tetradec-7-enoyl-sn-glycerol 3-phosphate O-acyltransferase (n-C14:1) (rxn08085), EC 2.3.1.51
   Tetradecenoyl-ACP + 1-tetradec-7-enoyl-sn-glycerol 3-phosphate ⇌ ACP + 1,2-ditetradec-7-enoyl-sn-glycerol 3-phosphate  (cytosol)

212. 1-octadec-7-enoyl-sn-glycerol 3-phosphate O-acyltransferase (n-C18:1) (rxn08089), EC 2.3.1.51
   Octadecenoyl-ACP + 1-octadec-11-enoyl-sn-glycerol 3-phosphate ⇌ ACP + 1,2-dioctadec-11-enoyl-sn-glycerol 3-phosphate  (cytosol)

213. 1-tetradecanoyl-sn-glycerol 3-phosphate O-acyltransferase (n-C14:0) (rxn08084), EC 2.3.1.51
   Myristoyl-ACP + 1-tetradecanoyl-sn-glycerol 3-phosphate → ACP + 1,2-ditetradecanoyl-sn-glycerol 3-phosphate  (cytosol)

214. 1-hexadecanoyl-sn-glycerol 3-phosphate O-acyltransferase (n-C16:0) (rxn08086), EC 2.3.1.51
   Palmitoyl-ACP + 1-hexadecanoyl-sn-glycerol 3-phosphate → ACP + 1,2-dihexadecanoyl-sn-glycerol 3-phosphate  (cytosol)

215. 1-hexadec-7-enoyl-sn-glycerol 3-phosphate O-acyltransferase (n-C16:1) (rxn08087), EC 2.3.1.51
   Hexadecenoyl-ACP + 1-hexadec-9-enoyl-sn-glycerol 3-phosphate → ACP + 1,2-dihexadec-9-enoyl-sn-glycerol 3-phosphate  (cytosol)

216. 1-octadecanoyl-sn-glycerol 3-phosphate O-acyltransferase (n-C18:0) (rxn08088), EC 2.3.1.51
   Octadecanoyl-ACP + 1-octadecanoyl-sn-glycerol 3-phosphate → ACP + 1,2-dioctadecanoyl-sn-glycerol 3-phosphate  (cytosol)

217. 4-amino-2-methyl-5-phosphomethylpyrimidine synthetase (rxn08131)
   H2O + NAD + AIR → NADH + 2 Formate + 4 H+ + 4-Amino-5-phosphomethyl-2-methylpyrimidine  (cytosol)

218. arsenate reductase (rxn08171), EC 1.20.4.1
   2 GSH + 2 H+ + Arsenate ⇌ H2O + Oxidized glutathione + Arsenite  (cytosol)

219. fatty-acid-CoA ligase (decanoate transport via vectoral Co-A coupling) (rxn08448), EC 6.2.1.3
   ATP + CoA + H+ + Decanoate → PPi + AMP + Decanoyl-CoA  (cytosol)

220. fatty-acid-CoA ligase (hexanoate transport via vectoral Co-A coupling) (rxn08456), EC 6.2.1.3
   ATP + CoA + H+ + Hexanoate → PPi + AMP + Hexanoyl-CoA  (cytosol)

221. fatty-acid-CoA ligase (octanoate transport via vectoral Co-A coupling) (rxn08457), EC 6.2.1.3
   ATP + CoA + H+ + octanoate → PPi + AMP + Octanoyl-CoA  (cytosol)

222. Glycerophosphodiester phosphodiesterase (Glycerophosphoserine) (rxn08668), EC 3.1.4.46
   H2O + Glycerophosphoserine → L-Serine + Glycerol-3-phosphate  (cytosol)

223. L-alanyl-gamma-D-glutamyl-meso-diaminopimelate hydrolase (rxn08773)
   H2O + L-alanine-D-glutamate-meso-2,6-diaminoheptanedioate ⇌ meso-2,6-Diaminopimelate + L-alanine-D-glutamate  (cytosol)

224. Lysophospholipase L1 (2-acylglycerophosphotidate, n-C12:0) (periplasm) (rxn08796), EC 3.1.1.5
   H2O + 1-dodecanoyl-sn-glycerol 3-phosphate → H+ + Glycerol-3-phosphate + ddca  (cytosol)

225. fatty-acid-CoA ligase (dodecanoate transport via vectoral Co-A coupling) (rxn08449), EC 6.2.1.3
   ATP + CoA + H+ + ddca → PPi + AMP + Lauroyl-CoA  (cytosol)

226. Lysophospholipase L1 (2-acylglycerophosphotidate, n-C14:0) (periplasm) (rxn08797), EC 3.1.1.5
   H2O + 1-tetradecanoyl-sn-glycerol 3-phosphate → H+ + Glycerol-3-phosphate + Myristic acid  (cytosol)

227. Lysophospholipase L1 (2-acylglycerophosphotidate, n-C14:1) (periplasm) (rxn08798), EC 3.1.1.5
   H2O + 1-tetradec-7-enoyl-sn-glycerol 3-phosphate → H+ + Glycerol-3-phosphate + tetradecenoate  (cytosol)

228. fatty-acid-CoA ligase (tetradecenoate transport via vectoral Co-A coupling) (rxn08451), EC 6.2.1.3
   ATP + CoA + H+ + tetradecenoate → PPi + AMP + Tetradecenoyl-CoA  (cytosol)

229. Lysophospholipase L1 (2-acylglycerophosphotidate, n-C16:0) (periplasm) (rxn08799), EC 3.1.1.5
   H2O + 1-hexadecanoyl-sn-glycerol 3-phosphate → H+ + Glycerol-3-phosphate + Palmitate  (cytosol)

230. Lysophospholipase L1 (2-acylglycerophosphotidate, n-C16:1) (periplasm) (rxn08800), EC 3.1.1.5
   H2O + 1-hexadec-9-enoyl-sn-glycerol 3-phosphate → H+ + Glycerol-3-phosphate + hexadecenoate  (cytosol)

231. fatty-acid-CoA ligase (hexadecenoate transport via vectoral Co-A coupling) (rxn08453), EC 6.2.1.3
   ATP + CoA + H+ + hexadecenoate → PPi + AMP + Hexadecenoyl-CoA  (cytosol)

232. Lysophospholipase L1 (2-acylglycerophosphotidate, n-C18:0) (periplasm) (rxn08801), EC 3.1.1.5
   H2O + 1-octadecanoyl-sn-glycerol 3-phosphate → H+ + Glycerol-3-phosphate + ocdca  (cytosol)

233. fatty-acid-CoA ligase (octadecanoate transport via vectoral Co-A coupling) (rxn08454), EC 6.2.1.3
   ATP + CoA + H+ + ocdca → PPi + AMP + strcoa  (cytosol)

234. stearoyl-1-acylglycerol-3-phosphate O-acyltransferase (rxn10213), EC 2.3.1.51
   strcoa + 1-octadecanoyl-sn-glycerol 3-phosphate → CoA + 1,2-dioctadecanoyl-sn-glycerol 3-phosphate  (cytosol)

235. Lysophospholipase L1 (2-acylglycerophosphotidate, n-C18:1) (periplasm) (rxn08802), EC 3.1.1.5
   H2O + 1-octadec-11-enoyl-sn-glycerol 3-phosphate → H+ + Glycerol-3-phosphate + octadecenoate  (cytosol)

236. fatty-acid-CoA ligase (octadecenoate transport via vectoral Co-A coupling) (rxn08455), EC 6.2.1.3
   ATP + CoA + H+ + octadecenoate → PPi + AMP + Octadecenoyl-CoA  (cytosol)

237. Lysophospholipase L1 (2-acylglycerophosphoethanolamine, n-C12:0) (periplasm) (rxn08803), EC 3.1.1.5
   H2O + 1-Acyl-sn-glycero-3-phosphoethanolamine dodecanoyl → H+ + Glycerophosphoethanolamine + ddca  (cytosol)

238. Lysophospholipase L1 (2-acylglycerophosphoethanolamine, n-C14:0) (periplasm) (rxn08804), EC 3.1.1.5
   H2O + 1-Acyl-sn-glycero-3-phosphoethanolamine tetradecanoyl → H+ + Glycerophosphoethanolamine + Myristic acid  (cytosol)

239. Lysophospholipase L1 (2-acylglycerophosphoethanolamine, n-C14:1) (periplasm) (rxn08805), EC 3.1.1.5
   H2O + 1-Acyl-sn-glycero-3-phosphoethanolamine tetradec-7-enoyl → H+ + Glycerophosphoethanolamine + tetradecenoate  (cytosol)

240. Lysophospholipase L1 (2-acylglycerophosphoethanolamine, n-C16:0) (periplasm) (rxn08806), EC 3.1.1.5
   H2O + 1-Acyl-sn-glycero-3-phosphoethanolamine hexadecanoyl → H+ + Palmitate + Glycerophosphoethanolamine  (cytosol)

241. Lysophospholipase L1 (2-acylglycerophosphoethanolamine, n-C16:1) (periplasm) (rxn08807), EC 3.1.1.5
   H2O + 1-Acyl-sn-glycero-3-phosphoethanolamine hexadec-9-enoyl → H+ + Glycerophosphoethanolamine + hexadecenoate  (cytosol)

242. Lysophospholipase L1 (2-acylglycerophosphoethanolamine, n-C18:0) (periplasm) (rxn08808), EC 3.1.1.5
   H2O + H+ + L-2-Lysophosphatidylethanolamine → Glycerophosphoethanolamine + ocdca  (cytosol)

243. Lysophospholipase L1 (2-acylglycerophosphoethanolamine, n-C18:1) (periplasm) (rxn08809), EC 3.1.1.5
   H2O + L-2-Lysophosphatidylethanolamine → H+ + Glycerophosphoethanolamine + octadecenoate  (cytosol)

244. Lysophospholipase L1 (2-acylglycerophosphoglycerol, n-C12:0) (periplasm) (rxn08810), EC 3.1.1.5
   H2O + 1-Acyl-sn-glycero-3-phosphoglycerol dodecanoyl → H+ + ddca + Glycerophosphoglycerol  (cytosol)

245. Glycerophosphodiester phosphodiesterase (Glycerophosphoglycerol) (rxn08669), EC 3.1.4.46
   H2O + Glycerophosphoglycerol → Glycerol-3-phosphate + Glycerol  (cytosol)

246. Lysophospholipase L1 (2-acylglycerophosphoglycerol, n-C14:0) (periplasm) (rxn08811), EC 3.1.1.5
   H2O + 1-Acyl-sn-glycero-3-phosphoglycerol tetradecanoyl → H+ + Glycerophosphoglycerol + Myristic acid  (cytosol)

247. Lysophospholipase L1 (2-acylglycerophosphoglycerol, n-C14:1) (periplasm) (rxn08812), EC 3.1.1.5
   H2O + 1-Acyl-sn-glycero-3-phosphoglycerol tetradec-7-enoyl → H+ + Glycerophosphoglycerol + tetradecenoate  (cytosol)

248. Lysophospholipase L1 (2-acylglycerophosphoglycerol, n-C16:0) (periplasm) (rxn08813), EC 3.1.1.5
   H2O + 1-Acyl-sn-glycero-3-phosphoglycerol hexadecanoyl → H+ + Palmitate + Glycerophosphoglycerol  (cytosol)

249. Lysophospholipase L1 (2-acylglycerophosphoglycerol, n-C16:1) (periplasm) (rxn08814), EC 3.1.1.5
   H2O + 1-Acyl-sn-glycero-3-phosphoglycerol hexadec-9-enoyl → H+ + Glycerophosphoglycerol + hexadecenoate  (cytosol)

250. Lysophospholipase L1 (2-acylglycerophosphoglycerol, n-C18:0) (periplasm) (rxn08815), EC 3.1.1.5
   H2O + 1-Acyl-sn-glycero-3-phosphoglycerol octadecanoyl → H+ + ocdca + Glycerophosphoglycerol  (cytosol)

251. Lysophospholipase L1 (2-acylglycerophosphoglycerol, n-C18:1) (periplasm) (rxn08816), EC 3.1.1.5
   H2O + 1-Acyl-sn-glycero-3-phosphoglycerol octadec-11-enoyl → H+ + Glycerophosphoglycerol + octadecenoate  (cytosol)

252. Lysophospholipase L2 (2-acylglycerophosphotidate, n-C12:0) (rxn08817), EC 3.1.1.5
   H2O + 2-dodecanoyl-sn-glycerol 3-phosphate → H+ + Glycerol-3-phosphate + ddca  (cytosol)

253. Lysophospholipase L2 (2-acylglycerophosphotidate, n-C14:0) (rxn08818), EC 3.1.1.5
   H2O + 2-tetradecanoyl-sn-glycerol 3-phosphate → H+ + Glycerol-3-phosphate + Myristic acid  (cytosol)

254. Lysophospholipase L2 (2-acylglycerophosphotidate, n-C14:1) (rxn08819), EC 3.1.1.5
   H2O + 2-tetradec-7-enoyl-sn-glycerol 3-phosphate → H+ + Glycerol-3-phosphate + tetradecenoate  (cytosol)

255. Lysophospholipase L2 (2-acylglycerophosphotidate, n-C16:0) (rxn08820), EC 3.1.1.5
   H2O + 2-hexadecanoyl-sn-glycerol 3-phosphate → H+ + Glycerol-3-phosphate + Palmitate  (cytosol)

256. Lysophospholipase L2 (2-acylglycerophosphotidate, n-C16:1) (rxn08821), EC 3.1.1.5
   H2O + 2-hexadec-9-enoyl-sn-glycerol 3-phosphate → H+ + Glycerol-3-phosphate + hexadecenoate  (cytosol)

257. Lysophospholipase L2 (2-acylglycerophosphotidate, n-C18:0) (rxn08822), EC 3.1.1.5
   H2O + 2-octadecanoyl-sn-glycerol 3-phosphate → H+ + Glycerol-3-phosphate + ocdca  (cytosol)

258. Lysophospholipase L2 (2-acylglycerophosphotidate, n-C18:1) (rxn08823), EC 3.1.1.5
   H2O + 2-octadec-11-enoyl-sn-glycerol 3-phosphate → H+ + Glycerol-3-phosphate + octadecenoate  (cytosol)

259. Lysophospholipase L2 (2-acylglycerophosphoethanolamine, n-C12:0) (rxn08838), EC 3.1.1.5
   H2O + 2-Acyl-sn-glycero-3-phosphoethanolamine dodecanoyl → H+ + Glycerophosphoethanolamine + ddca  (cytosol)

260. Lysophospholipase L2 (2-acylglycerophosphoethanolamine, n-C14:0) (rxn08839), EC 3.1.1.5
   H2O + 2-Acyl-sn-glycero-3-phosphoethanolamine tetradecanoyl → H+ + Glycerophosphoethanolamine + Myristic acid  (cytosol)

261. Lysophospholipase L2 (2-acylglycerophosphoethanolamine, n-C14:1) (rxn08840), EC 3.1.1.5
   H2O + 2-Acyl-sn-glycero-3-phosphoethanolamine tetradec-7-enoyl → H+ + Glycerophosphoethanolamine + tetradecenoate  (cytosol)

262. Lysophospholipase L2 (2-acylglycerophosphoethanolamine, n-C16:0) (rxn08841), EC 3.1.1.5
   H2O + 2-Acyl-sn-glycero-3-phosphoethanolamine (n-C16:0) → H+ + Palmitate + Glycerophosphoethanolamine  (cytosol)

263. Lysophospholipase L2 (2-acylglycerophosphoethanolamine, n-C16:1) (rxn08842), EC 3.1.1.5
   H2O + 2-Acyl-sn-glycero-3-phosphoethanolamine hexadec-9-enoyl → H+ + Glycerophosphoethanolamine + hexadecenoate  (cytosol)

264. Lysophospholipase L2 (2-acylglycerophosphoethanolamine, n-C18:0) (rxn08843), EC 3.1.1.5
   H2O + 2-Acyl-sn-glycero-3-phosphoethanolamine (n-C18:0) → H+ + Glycerophosphoethanolamine + ocdca  (cytosol)

265. Lysophospholipase L2 (2-acylglycerophosphoethanolamine, n-C18:1) (rxn08844), EC 3.1.1.5
   H2O + 2-Acyl-sn-glycero-3-phosphoethanolamine octadec-11-enoyl → H+ + Glycerophosphoethanolamine + octadecenoate  (cytosol)

266. Lysophospholipase L2 (2-acylglycerophosphoglycerol, n-C12:0) (rxn08845), EC 3.1.1.5
   H2O + 2-Acyl-sn-glycero-3-phosphoglycerol dodecanoyl → H+ + ddca + Glycerophosphoglycerol  (cytosol)

267. Lysophospholipase L2 (2-acylglycerophosphoglycerol, n-C14:0) (rxn08846), EC 3.1.1.5
   H2O + 2-Acyl-sn-glycero-3-phosphoglycerol tetradecanoyl → H+ + Glycerophosphoglycerol + Myristic acid  (cytosol)

268. Lysophospholipase L2 (2-acylglycerophosphoglycerol, n-C14:1) (rxn08847), EC 3.1.1.5
   H2O + 2-Acyl-sn-glycero-3-phosphoglycerol tetradec-7-enoyl → H+ + Glycerophosphoglycerol + tetradecenoate  (cytosol)

269. Lysophospholipase L2 (2-acylglycerophosphoglycerol, n-C16:0) (rxn08848), EC 3.1.1.5
   H2O + 2-Acyl-sn-glycero-3-phosphoglycerol hexadecanoyl → H+ + Palmitate + Glycerophosphoglycerol  (cytosol)

270. Lysophospholipase L2 (2-acylglycerophosphoglycerol, n-C16:1) (rxn08849), EC 3.1.1.5
   H2O + 2-Acyl-sn-glycero-3-phosphoglycerol hexadec-9-enoyl → H+ + Glycerophosphoglycerol + hexadecenoate  (cytosol)

271. Lysophospholipase L2 (2-acylglycerophosphoglycerol, n-C18:0) (rxn08850), EC 3.1.1.5
   H2O + 2-Acyl-sn-glycero-3-phosphoglycerol octadecanoyl → H+ + ocdca + Glycerophosphoglycerol  (cytosol)

272. Lysophospholipase L2 (2-acylglycerophosphoglycerol, n-C18:1) (rxn08851), EC 3.1.1.5
   H2O + 2-Acyl-sn-glycero-3-phosphoglycerol octadec-11-enoyl → H+ + Glycerophosphoglycerol + octadecenoate  (cytosol)

273. 5'-nucleotidase (dIMP) (rxn09010), EC 3.1.3.5
   H2O + dIMP → Phosphate + H+ + Deoxyinosine  (cytosol)

274. Nucleoside triphosphate tripolyhydrolase (rxn09016), EC 3.1.5.1
   H2O + GTP → H+ + Guanosine + Triphosphate  (cytosol)

275. UDP-N-acetyl-D-galactosamine pyrophosphohydrolase (periplasm) (rxn09340), EC 3.6.1.45
   H2O + UDP-N-acetyl-D-galactosamine → UMP + N-Acetyl-D-galactosamine 1-phosphate  (cytosol)

276. N-acetyl-D-galactosamine 1-phosphatase (periplasm) (rxn08035), EC 3.1.3.10
   H2O + N-Acetyl-D-galactosamine 1-phosphate → Phosphate + H+ + N-Acetyl-D-chondrosamine  (cytosol)

277. UDP-N-acetyl-D-glucosamine pyrophosphohydrolase (periplasm) (rxn09341), EC 3.6.1.45
   H2O + UDP-N-acetylglucosamine → UMP + N-Acetyl-D-glucosamine1-phosphate  (cytosol)

278. N-acetyl-D-glucosamine 1-phosphatase (periplasm) (rxn08038), EC 3.1.3.10
   H2O + N-Acetyl-D-glucosamine1-phosphate → Phosphate + H+ + N-Acetyl-D-glucosamine  (cytosol)

279. UDPgalactose pyrophosphohydrolase (rxn09348), EC 3.6.1.45
   H2O + UDP-galactose → UMP + D-Galactose 1-phosphate  (cytosol)

280. D-galactose 1-phosphatase (rxn08571), EC 3.1.3.10
   H2O + D-Galactose 1-phosphate → Phosphate + H+ + Galactose  (cytosol)

281. UDP-D-glucuronate pyrophosphohydrolase (periplasm) (rxn09355), EC 3.6.1.45
   H2O + UDPglucuronate → UMP + D-Glucuronate 1-phosphate  (cytosol)

282. UDP-N-acetylmuramate:L-alanyl-gamma-D-glutamyl-meso-diaminopimelate ligase (rxn09358)
   ATP + UDP-MurNAc + L-alanine-D-glutamate-meso-2,6-diaminoheptanedioate → ADP + Phosphate + H+ + UDP-N-acetylmuramoyl-L-alanyl-D-gamma-glutamyl-meso-2-6-diaminopimelate  (cytosol)

283. L-sorbitol dehydrogenase (L-sorbose-producing) (rxn09395), EC 1.1.1.14
   NADH + H+ + L-Sorbose → NAD + D-Gulitol  (cytosol)

284. 1,4-alpha-glucan branching enzyme (rxn09399), EC 2.4.1.18
   Amylose ⇌ Glycogen  (cytosol)

285. cpd00155 phosphorylase (rxn05740), EC 2.4.1.1
   Phosphate + H+ + Glycogen ⇌ Glucose-1-phosphate + glycogen(n-1)  (cytosol)

286. glycogen phosphorylase (rxn10363), EC 2.4.1.1
   Phosphate + H+ + branching glycogen ⇌ Glucose-1-phosphate + glycogen(n-1)branch  (cytosol)

287. glycogen synthase (ADPGlc) (rxn08615), EC 2.4.1.21
   ADPglucose + glycogen(n-1) ⇌ ADP + Glycogen  (cytosol)

288. 1,4-alpha-glucan branching enzyme (glycogen -> bglycogen) (rxn08605), EC 2.4.1.18
   Glycogen ⇌ branching glycogen  (cytosol)

289. methyisocitrate lyase, mitochondrial (rxn09402), EC 4.1.3.30
   2-Methylcitrate → Pyruvate + Succinate  (cytosol)

290. rxn90005, EC 2.7.1.40
   Pyruvate + TTP ⇌ Phosphoenolpyruvate + dTDP  (cytosol)

291. glutamate-5-semialdehyde dehydrogenase (rxn09412), EC 1.2.1.41
   NADH + L-Glutamyl 5-phosphate ⇌ NAD + Phosphate + L-Glutamate5-semialdehyde  (cytosol)

292. fatty-acid--CoA ligase (n-C26:0), peroxisomal (rxn09445), EC 6.2.1.3
   ATP + CoA + H+ + hexacosanoate → PPi + AMP + Hexacosanoyl-CoA  (cytosol)

293. fatty-acid--CoA ligase (n-C24:0), peroxisomal (rxn09446), EC 6.2.1.3
   ATP + CoA + H+ + tetracosanoate → PPi + AMP + Lignoceroyl-CoA  (cytosol)

294. fatty-acid--CoA ligase (octadecynoate) (rxn09447), EC 6.2.1.3
   ATP + CoA + H+ + octadecynoate → PPi + AMP + Octadecynoyl-CoA  (cytosol)

295. mevalonate kinase (gtp) (rxn09615), EC 2.7.1.36
   GTP + Mevalonic acid → GDP + 5-phosphomevalonate  (cytosol)

296. alpha-amylase (rxn09952), EC 3.2.1.1
   Starch ⇌ Dextrin  (cytosol)

297. alpha-N-arabinofuranosidase (rxn09988), EC 3.2.1.55
   2 H2O + Arabinan ⇌ 3 L-Arabinose  (cytosol)

298. xylan 1,4-beta-xylosidase (rxn09995), EC 3.2.1.37
   H2O + 1,4-beta-D-Xylan ⇌ Xylose  (cytosol)

299. fatty-acid--CoA ligase (Iso-C16:1) (rxn10019), EC 6.2.1.3
   ATP + CoA + Fatty acid (Iso-C16:1) → PPi + AMP + Iso-C16:1 CoA  (cytosol)

300. fatty-acid--CoA ligase (anteiso-C17:1) (rxn10020), EC 6.2.1.3
   ATP + CoA + Fatty acid (Anteiso-C17:1) → PPi + AMP + Anteiso-C17:1 CoA  (cytosol)

301. fatty-acid--CoA ligase (Iso-C17:1) (rxn10021), EC 6.2.1.3
   ATP + CoA + Fatty acid (Iso-C17:1) → PPi + AMP + Iso-C17:1 CoA  (cytosol)

302. dCMP deaminase (CMP) (rxn10054), EC 3.5.4.12
   H2O + CMP + H+ → NH3 + UMP  (cytosol)

303. NAD kinase (GTP) (rxn10056), EC 2.7.1.23
   NAD + GTP → NADP + GDP  (cytosol)

304. NAD kinase (dGTP) (rxn10058), EC 2.7.1.23
   NAD + dGTP → NADP + dGDP  (cytosol)

305. rxn90002, EC 2.7.2.3
   H+ + 3-Phosphoglycerate + dGTP ⇌ 1,3-Bisphospho-D-glycerate + dGDP  (cytosol)

306. 3-Phospho-D-glyceroyl phosphate phosphohydrolase (rxn01103), EC 3.6.1.7
   H2O + 1,3-Bisphospho-D-glycerate → Phosphate + 2 H+ + 3-Phosphoglycerate  (cytosol)

307. rxn90003, EC 2.7.2.3
   H+ + dATP + 3-Phosphoglycerate ⇌ dADP + 1,3-Bisphospho-D-glycerate  (cytosol)

308. NAD kinase (dTTP) (rxn10060), EC 2.7.1.23
   NAD + TTP → NADP + dTDP  (cytosol)

309. 2,3-diketo-5-methylthio-1-phosphopentane degradation reaction (rxn10075)
   3 H2O + 2,3-diketo5-methylthio-1-phosphopentane → Phosphate + Formate + 7 H+ + 4-methylthio 2-oxobutyrate  (cytosol)

310. Aminotransferase (rxn11347)
   L-Methionine + 3MOP ⇌ L-Isoleucine + 4-methylthio 2-oxobutyrate  (cytosol)

311. Aminotransferase (rxn11210)
   L-Phenylalanine + 3MOP ⇌ Phenylpyruvate + L-Isoleucine  (cytosol)

312. cob(I)alamin adenosyltransferase (rxn10091), EC 2.5.1.17
   H2O + ATP + Cbl ⇌ Phosphate + PPi + Calomide  (cytosol)

313. palmitoyl-1-acylglycerol-3-phosphate O-acyltransferase (rxn10211), EC 2.3.1.51
   Palmitoyl-CoA + 1-hexadecanoyl-sn-glycerol 3-phosphate → CoA + 1,2-dihexadecanoyl-sn-glycerol 3-phosphate  (cytosol)

314. myristoyl-1-acylglycerol-3-phosphate O-acyltransferase (rxn10212), EC 2.3.1.51
   Myristoyl-CoA + 1-tetradecanoyl-sn-glycerol 3-phosphate → CoA + 1,2-ditetradecanoyl-sn-glycerol 3-phosphate  (cytosol)

315. fatty-acid--CoA ligase (Iso-C14:0) (rxn10404), EC 6.2.1.3
   ATP + CoA + H+ + fa1 → PPi + AMP + Iso-C14:0 CoA  (cytosol)

316. fatty-acid--CoA ligase (anteiso-C15:0) (rxn10405), EC 6.2.1.3
   ATP + CoA + H+ + fa4 → PPi + AMP + Anteiso-C15:0 CoA  (cytosol)

317. fatty-acid--CoA ligase (Iso-C15:0) (rxn10406), EC 6.2.1.3
   ATP + CoA + H+ + fa3 → PPi + AMP + Iso-C15:0 CoA  (cytosol)

318. fatty-acid--CoA ligase (Iso-C16:0) (rxn10407), EC 6.2.1.3
   ATP + CoA + H+ + fa6 → PPi + AMP + Iso-C16:0 CoA  (cytosol)

319. fatty-acid--CoA ligase (anteiso-C17:0) (rxn10408), EC 6.2.1.3
   ATP + CoA + H+ + fa12 → PPi + AMP + Anteiso-C17:0 CoA  (cytosol)

320. fatty-acid--CoA ligase (Iso-C17:0) (rxn10409), EC 6.2.1.3
   ATP + CoA + H+ + fa11 → PPi + AMP + Iso-C17:0 CoA  (cytosol)

321. S-Adenosyl-L-methionine:tRNA (guanine-N1-)-methyltransferase (rxn11548), EC 2.1.1.31
   S-Adenosyl-L-methionine + tRNA guanine → S-Adenosyl-homocysteine + H+ + tRNA containing N1-methylguanine  (cytosol)

322. S-Adenosyl-L-methionine:tRNA (guanine-N7-)-methyltransferase (rxn11550), EC 2.1.1.33
   S-Adenosyl-L-methionine + tRNA guanine → S-Adenosyl-homocysteine + tRNA containing N7-methylguanine  (cytosol)

323. S-Adenosyl-L-methionine:tRNA (guanosine-2'-O-)-methyltransferase (rxn11564), EC 2.1.1.34
   S-Adenosyl-L-methionine + tRNA guanine → S-Adenosyl-homocysteine + H+ + tRNA containing 2'-O-methylguanosine  (cytosol)

324. rxn11732, EC 1.1.1.95
   NADH + 2-Oxoglutarate + H+ → NAD + 2-Hydroxyglutarate  (cytosol)

325. malate dehydrogenase (acceptor) (rxn12196)
   L-Malate + Q → Oxaloacetate + QH2  (cytosol)

326. adenine phosphoribosyltransferase (rxn12778), EC 2.4.2.7
   PPi + AICAR ⇌ PRPP + C04051  (cytosol)

327. Spermidine synthase (rxn13085)
   S-Adenosyl-L-methionine + Putrescine → CO2 + 5-Methylthioadenosine + Spermidine  (cytosol)

328. 3-Hydroxybutyryl-CoA-hydratase (rxn13420)
   H2O + Crotonyl-CoA ⇌ 3-Hydroxybutyryl-CoA  (cytosol)

329. 3-Hydroxybutyryl-CoA-reductase (rxn13421)
   NAD + 3-Hydroxybutyryl-CoA ⇌ NADH + H+ + Acetoacetyl-CoA  (cytosol)

330. ferredoxin-NADP reductase (rxn13705), EC 1.18.1.2
   NADP + H+ + ferrodoxin (reduced form 4:2) ⇌ NADPH + ferrodoxin (oxidized form 4:2)  (cytosol)

331. Peptidoglycan subunit synthesis (rxn13936)
   2 Undecaprenyl-diphospho-N-acetylmuramoyl--N-acetylglucosamine-L-ala-D-glu-meso-2-6-diaminopimeloyl-D-ala-D-ala → 2 H+ + 2 Bactoprenyl diphosphate + two linked disacharide pentapeptide murein units (uncrosslinked, middle of chain)  (cytosol)

332. ATP:N-acetyl-D-hexosamine 1-phosphotransferase (rxn14093), EC 2.7.1.162
   ATP + N-Acetyl-D-hexosamine ⇌ ADP + N-Acetyl-alpha-D-hexosamine 1-phosphate  (cytosol)

333. [enzyme]-S-sulfanylcysteine:tRNA-uridine sulfurtransferase(ATP-hydrolysing) (rxn14132), EC 2.8.1.4
   ATP + tRNA uridine + C15812 ⇌ PPi + AMP + C15811 + tRNA containing s2U  (cytosol)

334. Dolichyl-phosphate-D-mannose:protein O-D-mannosyltransferase (rxn06575), EC 2.4.1.109
   Dolichyl phosphate + O-D-Mannosylprotein → H+ + Protein + Dolichyl phosphate D-mannose  (cytosol)

335. Dolichyl-phosphate-D-mannose:protein O-D-mannosyltransferase (rxn11590), EC 2.4.1.109
   Protein serine + Dolichyl phosphate D-mannose ⇌ Dolichyl phosphate + O-D-Mannosylprotein  (cytosol)

336. flavodoxin reductase (NADPH) (rxn08519), EC 1.18.1.2
   NADPH + H+ + flavodoxin (oxidized) ⇌ NADP + flavodoxin (reduced)  (cytosol)

337. ribonucleoside-triphosphate reductase (ATP) (flavodoxin) (rxn09235)
   ATP + flavodoxin (reduced) ⇌ H2O + dATP + flavodoxin (oxidized)  (cytosol)

338. ribonucleoside-triphosphate reductase (CTP) (flavodoxin) (rxn09237)
   CTP + flavodoxin (reduced) ⇌ H2O + dCTP + flavodoxin (oxidized)  (cytosol)

339. ribonucleoside-triphosphate reductase (UTP) (flavodoxin) (rxn09238)
   UTP + flavodoxin (reduced) ⇌ H2O + dUTP + flavodoxin (oxidized)  (cytosol)

340. indolepyruvate ferredoxin oxidoreductase (hydroxyphenylpyvurate) (rxn10563)
   CoA + p-hydroxyphenylpyruvate + 2 ferredoxin (oxidized) 2[4Fe-4S] ⇌ CO2 + H+ + 4-Hydroxyphenylacetyl-CoA + 2 ferredoxin (reduced) 2[4Fe-4S]  (cytosol)

341. Ech Hydrogenase (rxn13768)
   ferredoxin (reduced) 2[4Fe-4S] ⇌ ferredoxin (oxidized) 2[4Fe-4S]  (cytosol)